Glutathione metabolism - Carboxydothermus hydrogenoformans
KEGG pathway chy00480
Organism: Carboxydothermus hydrogenoformans (Prokaryotes > Bacteria > Clostridia > Carboxydothermus)
Genes are placed on KEGG's reference pathway by orthology. The organism may not use every step.
Class: Metabolism > Metabolism of other amino acids

## Reactions
5-Oxoproline => L-Glutamate. ATP + 5-Oxoproline + 2 H2O <=> ADP + Orthophosphate + L-Glutamate (R00251, EC 3.5.2.9). Catalysed by 5-oxoprolinase (ATP-hydrolysing) subunit A: CHY_2450; 5-oxoprolinase (ATP-hydrolysing) subunit C: CHY_2449.
